L-isoleucine biosynthesis in Enterococcus plantarum

Class: Amino-acid biosynthesis. Proteins placed by automatic annotation (unreviewed entries).

Sub-pathway: 2-oxobutanoate from L-threonine
Step 1 of 1: threonine ammonia-lyase (EC 4.3.1.19). Genes: ilvA (CI088_15175, A0A2W3Z209)
  L-threonine = 2-oxobutanoate + NH4(+) [RHEA:22108]

Sub-pathway: L-isoleucine from 2-oxobutanoate
Step 1 of 4: acetolactate synthase (EC 2.2.1.6). Genes: ilvB (CI088_15190, A0A2W3YZJ7), CI088_15185 (A0A2W4BEU5)
  2 pyruvate + H(+) = (2S)-2-acetolactate + CO2 [RHEA:25249]
Step 2 of 4: ketol-acid reductoisomerase (NADP(+)) (EC 1.1.1.86); ketol-acid reductoisomerase [NAD(P)(+)] (EC 1.1.1.383). Genes: ilvC (CI088_15180, A0A2W3YR90)
  (2R)-2,3-dihydroxy-3-methylbutanoate + NADP(+) = (2S)-2-acetolactate + NADPH + H(+) [RHEA:22068]
  (2R,3R)-2,3-dihydroxy-3-methylpentanoate + NADP(+) = (S)-2-ethyl-2-hydroxy-3-oxobutanoate + NADPH + H(+) [RHEA:13493]
Step 3 of 4: dihydroxy-acid dehydratase (EC 4.2.1.9). Genes: ilvD (CI088_15195, A0A2W3YS44)
  (2R)-2,3-dihydroxy-3-methylbutanoate = 3-methyl-2-oxobutanoate + H2O [RHEA:24809]
  (2R,3R)-2,3-dihydroxy-3-methylpentanoate = (S)-3-methyl-2-oxopentanoate + H2O [RHEA:27694]
Step 4 of 4: branched-chain-amino-acid transaminase (EC 2.6.1.42). Genes: CI088_14350 (A0A2W3YSI7)
  L-leucine + 2-oxoglutarate = 4-methyl-2-oxopentanoate + L-glutamate [RHEA:18321]
  L-valine + 2-oxoglutarate = 3-methyl-2-oxobutanoate + L-glutamate [RHEA:24813]
  L-isoleucine + 2-oxoglutarate = (S)-3-methyl-2-oxopentanoate + L-glutamate [RHEA:24801]
